# Protein biosynthesis > ribosome biogenesis > small ribosomal subunit (SSU) > SSU proteome > component RPS21

Organism: Trochodendron aralioides
Source: MapMan bin assignment (PLAZA 5.0)

Genes assigned to this bin (4):
- TAR362G1163
- TAR365G1088
- TAR633G1201
- TAR633G1634

Identifier: 17.1.3.1.23
Parent bin: Protein biosynthesis > ribosome biogenesis > small ribosomal subunit (SSU) > SSU proteome
